Organism: Malus domestica
Source: MapMan bin assignment (PLAZA 5.0)

Genes assigned to this bin (5):
MD03G1071900, MD12G1074400, MD13G1246200, MD14G1072600, MD16G1253700

MapMan bin: Cytoskeleton organisation > microfilament network > actin polymerisation > villin actin-crosslinking factor
Identifier: 20.2.2.5
Parent bin: Cytoskeleton organisation > microfilament network > actin polymerisation
